EMBL GEMs Buchnera aphidicola Cinara confinis BCiconfinis: Pentose phosphate pathway
Organism: Buchnera aphidicola Cinara confinis BCiconfinis
8 reactions and 7 genes.
The model file names no subsystems; reactions are grouped by the subsystem or pathway that their identifiers have in BiGG, VMH, KEGG or MetaCyc, so a group may be only a fragment of its pathway.

1. Phosphogluconate dehydrogenase, EC 1.1.1.44
   6-Phospho-D-gluconate + NADP+ => CO2 + NADPH + D-Ribulose 5-phosphate  (cytosol)
   Genes: WP_075431721.1

2. Ribulose 5-phosphate 3-epimerase, EC 5.1.3.1
   D-Ribulose 5-phosphate <=> D-Xylulose 5-phosphate  (cytosol)
   Genes: WP_075432291.1

3. Transketolase, EC 2.2.1.1
   Alpha-D-Ribose 5-phosphate + D-Xylulose 5-phosphate <=> Glyceraldehyde 3-phosphate + Sedoheptulose 7-phosphate  (cytosol)
   Genes: WP_075431698.1

4. Transaldolase, EC 2.2.1.2
   Glyceraldehyde 3-phosphate + Sedoheptulose 7-phosphate <=> D-Erythrose 4-phosphate + D-Fructose 6-phosphate  (cytosol)
   Genes: WP_075431696.1

5. Sedoheptulose 1,7-bisphosphate D-glyceraldehyde-3-phosphate-lyase, EC 4.1.2.13
   Sedoheptulose 1,7-bisphosphate <=> Dihydroxyacetone phosphate + D-Erythrose 4-phosphate  (cytosol)
   Genes: WP_075432078.1

6. Transketolase, EC 2.2.1.1
   D-Erythrose 4-phosphate + D-Xylulose 5-phosphate <=> D-Fructose 6-phosphate + Glyceraldehyde 3-phosphate  (cytosol)
   Genes: WP_075431698.1

7. Phosphofructokinase (s7p), EC 2.7.1.11
   ATP + Sedoheptulose 7-phosphate => ADP + H+ + Sedoheptulose 1,7-bisphosphate  (cytosol)
   Genes: WP_075431922.1

8. Ribose-5-phosphate isomerase, EC 5.3.1.6
   Alpha-D-Ribose 5-phosphate <=> D-Ribulose 5-phosphate  (cytosol)
   Genes: WP_075432047.1

Genes: WP_075432078.1, WP_075431721.1, WP_075431922.1, WP_075432291.1, WP_075432047.1, WP_075431696.1, WP_075431698.1